One subsystem of 9541 (GEMsforTrophicLevels), a genome-scale metabolic model of Macaca fascicularis: 36 reactions and 21 genes.

1. HMR_5258
   albumin + 608 ATP + 1216 H2O -> 608 ADP + 63 alanine + 27 arginine + 17 asparagine + 36 aspartate + 35 cysteine + 62 glutamate + 20 glutamine + 13 glycine + 619 H+ + 16 histidine + 9 isoleucine + 64 leucine + 60 lysine + 7 methionine + 35 phenylalanine + 608 Pi + 24 proline + 28 serine + 29 threonine + 2 tryptophan + 19 tyrosine + 43 valine  (cytosol)
   Genes: ALB

2. HMR_5259
   albumin [lysosome] + 608 ATP [lysosome] + 1216 H2O [lysosome] -> 608 ADP [lysosome] + 63 alanine [lysosome] + 27 arginine [lysosome] + 17 asparagine [lysosome] + 36 aspartate [lysosome] + 35 cysteine [lysosome] + 62 glutamate [lysosome] + 20 glutamine [lysosome] + 13 glycine [lysosome] + 619 H+ [cytosol] + 16 histidine [lysosome] + 9 isoleucine [lysosome] + 64 leucine [lysosome] + 60 lysine [lysosome] + 7 methionine [lysosome] + 35 phenylalanine [lysosome] + 608 Pi [lysosome] + 24 proline [lysosome] + 28 serine [lysosome] + 29 threonine [lysosome] + 2 tryptophan [lysosome] + 19 tyrosine [lysosome] + 43 valine [lysosome]
   Genes: CTSK or CTSZ or CTSW or CTSD or CTSB or CTSE or CTSC or TPP1 or CTSG or CTSF or CTSS or CTSV or CTSO or LOC102122749 or CTSH or LGMN or CTSL or CTSA

3. HMR_5260
   antichymotrypsin + 422 ATP + 844 H2O -> 422 ADP + 34 alanine + 16 arginine + 19 asparagine + 25 aspartate + 3 cysteine + 29 glutamate + 17 glutamine + 16 glycine + 434 H+ + 9 histidine + 20 isoleucine + 59 leucine + 26 lysine + 14 methionine + 25 phenylalanine + 422 Pi + 16 proline + 30 serine + 29 threonine + 3 tryptophan + 9 tyrosine + 24 valine  (cytosol)

4. HMR_5261
   antichymotrypsin + 422 ATP + 844 H2O -> 422 ADP + 34 alanine + 16 arginine + 19 asparagine + 25 aspartate + 3 cysteine + 29 glutamate + 17 glutamine + 16 glycine + 434 H+ + 9 histidine + 20 isoleucine + 59 leucine + 26 lysine + 14 methionine + 25 phenylalanine + 422 Pi + 16 proline + 30 serine + 29 threonine + 3 tryptophan + 9 tyrosine + 24 valine  (lysosome)
   Genes: CTSK or CTSZ or CTSW or CTSD or CTSB or CTSE or CTSC or TPP1 or CTSG or CTSF or CTSS or CTSV or CTSO or LOC102122749 or CTSH or LGMN or CTSL or CTSA

5. HMR_5262
   antitrypsin + 417 ATP + 834 H2O -> 417 ADP + 26 alanine + 7 arginine + 19 asparagine + 24 aspartate + 3 cysteine + 32 glutamate + 18 glutamine + 24 glycine + 432 H+ + 13 histidine + 20 isoleucine + 51 leucine + 34 lysine + 10 methionine + 27 phenylalanine + 417 Pi + 19 proline + 25 serine + 30 threonine + 3 tryptophan + 6 tyrosine + 27 valine  (cytosol)

6. HMR_5263
   antitrypsin + 417 ATP + 834 H2O -> 417 ADP + 26 alanine + 7 arginine + 19 asparagine + 24 aspartate + 3 cysteine + 32 glutamate + 18 glutamine + 24 glycine + 432 H+ + 13 histidine + 20 isoleucine + 51 leucine + 34 lysine + 10 methionine + 27 phenylalanine + 417 Pi + 19 proline + 25 serine + 30 threonine + 3 tryptophan + 6 tyrosine + 27 valine  (lysosome)
   Genes: CTSK or CTSZ or CTSW or CTSD or CTSB or CTSE or CTSC or TPP1 or CTSG or CTSF or CTSS or CTSV or CTSO or LOC102122749 or CTSH or LGMN or CTSL or CTSA

7. HMR_5264
   apoB100 + 4560 ATP + 9120 H2O -> 4560 ADP + 275 alanine + 150 arginine + 247 asparagine + 233 aspartate + 25 cysteine + 298 glutamate + 230 glutamine + 207 glycine + 4584 H+ + 115 histidine + 285 isoleucine + 533 leucine + 357 lysine + 79 methionine + 224 phenylalanine + 4560 Pi + 171 proline + 392 serine + 300 threonine + 37 tryptophan + 151 tyrosine + 252 valine  (cytosol)

8. HMR_5265
   apoB100 + 4560 ATP + 9120 H2O -> 4560 ADP + 275 alanine + 150 arginine + 247 asparagine + 233 aspartate + 25 cysteine + 298 glutamate + 230 glutamine + 207 glycine + 4584 H+ + 115 histidine + 285 isoleucine + 533 leucine + 357 lysine + 79 methionine + 224 phenylalanine + 4560 Pi + 171 proline + 392 serine + 300 threonine + 37 tryptophan + 151 tyrosine + 252 valine  (lysosome)
   Genes: CTSK or CTSZ or CTSW or CTSD or CTSB or CTSE or CTSC or TPP1 or CTSG or CTSF or CTSS or CTSV or CTSO or LOC102122749 or CTSH or LGMN or CTSL or CTSA

9. HMR_5266
   apo-[ACP] + 123 ATP + 246 H2O -> 123 ADP + 11 alanine + 9 arginine + asparagine + 8 aspartate + 2 cysteine + 5 glutamate + 7 glutamine + 6 glycine + 123 H+ + histidine + 4 isoleucine + 20 leucine + 4 lysine + 5 methionine + 3 phenylalanine + 123 Pi + 9 proline + 8 serine + 6 threonine + 4 tyrosine + 11 valine  (cytosol)

10. HMR_5267
   86 ATP + 172 H2O + mitoApo-[ACP] -> 86 ADP + 3 alanine + arginine + asparagine + 13 aspartate + cysteine + 9 glutamate + 3 glutamine + 3 glycine + 100 H+ + histidine + 8 isoleucine + 10 leucine + 7 lysine + 5 methionine + 3 phenylalanine + 86 Pi + 5 proline + 3 serine + threonine + 4 tyrosine + 6 valine  (mitochondria)

11. HMR_5268
   apoC1 + 82 ATP + 164 H2O -> 82 ADP + 5 alanine + 4 arginine + asparagine + 4 aspartate + 8 glutamate + 3 glutamine + 3 glycine + 81 H+ + 4 isoleucine + 12 leucine + 9 lysine + 2 methionine + 4 phenylalanine + 82 Pi + 4 proline + 9 serine + 3 threonine + tryptophan + 7 valine  (cytosol)

12. HMR_5269
   apoC2 + 100 ATP + 200 H2O -> 100 ADP + 7 alanine + 2 arginine + asparagine + 4 aspartate + 8 glutamate + 8 glutamine + 5 glycine + 104 H+ + isoleucine + 15 leucine + 6 lysine + 3 methionine + 4 phenylalanine + 100 Pi + 5 proline + 9 serine + 10 threonine + tryptophan + 5 tyrosine + 7 valine  (cytosol)

13. HMR_5270
   apoC3 + 98 ATP + 196 H2O -> 98 ADP + 15 alanine + 4 arginine + 7 aspartate + 5 glutamate + 6 glutamine + 3 glycine + 100 H+ + histidine + 11 leucine + 6 lysine + 3 methionine + 4 phenylalanine + 98 Pi + 3 proline + 12 serine + 5 threonine + 3 tryptophan + 2 tyrosine + 9 valine  (cytosol)

14. HMR_5271
   2673 ATP + fibrinogen + 5346 H2O -> 2673 ADP + 134 alanine + 134 arginine + 138 asparagine + 176 aspartate + 48 cysteine + 186 glutamate + 110 glutamine + 262 glycine + 2747 H+ + 62 histidine + 104 isoleucine + 166 leucine + 154 lysine + 48 methionine + 98 phenylalanine + 2673 Pi + 114 proline + 278 serine + 182 threonine + 60 tryptophan + 98 tyrosine + 122 valine  (cytosol)

15. HMR_5272
   2673 ATP + fibrinogen + 5346 H2O -> 2673 ADP + 134 alanine + 134 arginine + 138 asparagine + 176 aspartate + 48 cysteine + 186 glutamate + 110 glutamine + 262 glycine + 2747 H+ + 62 histidine + 104 isoleucine + 166 leucine + 154 lysine + 48 methionine + 98 phenylalanine + 2673 Pi + 114 proline + 278 serine + 182 threonine + 60 tryptophan + 98 tyrosine + 122 valine  (lysosome)
   Genes: CTSK or CTSZ or CTSW or CTSD or CTSB or CTSE or CTSC or TPP1 or CTSG or CTSF or CTSS or CTSV or CTSO or LOC102122749 or CTSH or LGMN or CTSL or CTSA

16. HMR_5273
   405 ATP + 810 H2O + haptoglobin -> 405 ADP + 30 alanine + 9 arginine + 21 asparagine + 25 aspartate + 12 cysteine + 25 glutamate + 17 glutamine + 31 glycine + 411 H+ + 13 histidine + 18 isoleucine + 31 leucine + 35 lysine + 5 methionine + 8 phenylalanine + 405 Pi + 21 proline + 18 serine + 22 threonine + 8 tryptophan + 21 tyrosine + 36 valine  (cytosol)

17. HMR_5274
   405 ATP + 810 H2O + haptoglobin -> 405 ADP + 30 alanine + 9 arginine + 21 asparagine + 25 aspartate + 12 cysteine + 25 glutamate + 17 glutamine + 31 glycine + 411 H+ + 13 histidine + 18 isoleucine + 31 leucine + 35 lysine + 5 methionine + 8 phenylalanine + 405 Pi + 21 proline + 18 serine + 22 threonine + 8 tryptophan + 21 tyrosine + 36 valine  (lysosome)
   Genes: CTSK or CTSZ or CTSW or CTSD or CTSB or CTSE or CTSC or TPP1 or CTSG or CTSF or CTSS or CTSV or CTSO or LOC102122749 or CTSH or LGMN or CTSL or CTSA

18. HMR_5275
   809 ATP + 1618 H2O + plasminogen -> 809 ADP + 37 alanine + 42 arginine + 40 asparagine + 36 aspartate + 48 cysteine + 56 glutamate + 31 glutamine + 62 glycine + 810 H+ + 24 histidine + 22 isoleucine + 48 leucine + 49 lysine + 11 methionine + 21 phenylalanine + 809 Pi + 69 proline + 56 serine + 61 threonine + 19 tryptophan + 30 tyrosine + 48 valine  (cytosol)

19. HMR_5276
   809 ATP + 1618 H2O + plasminogen -> 809 ADP + 37 alanine + 42 arginine + 40 asparagine + 36 aspartate + 48 cysteine + 56 glutamate + 31 glutamine + 62 glycine + 810 H+ + 24 histidine + 22 isoleucine + 48 leucine + 49 lysine + 11 methionine + 21 phenylalanine + 809 Pi + 69 proline + 56 serine + 61 threonine + 19 tryptophan + 30 tyrosine + 48 valine  (lysosome)
   Genes: CTSK or CTSZ or CTSW or CTSD or CTSB or CTSE or CTSC or TPP1 or CTSG or CTSF or CTSS or CTSV or CTSO or LOC102122749 or CTSH or LGMN or CTSL or CTSA

20. HMR_5277
   621 ATP + 1242 H2O + prothrombin -> 621 ADP + 42 alanine + 44 arginine + 25 asparagine + 35 aspartate + 26 cysteine + 51 glutamate + 26 glutamine + 49 glycine + 634 H+ + 13 histidine + 22 isoleucine + 51 leucine + 29 lysine + 9 methionine + 21 phenylalanine + 621 Pi + 33 proline + 38 serine + 36 threonine + 14 tryptophan + 21 tyrosine + 37 valine  (cytosol)

21. HMR_5278
   621 ATP + 1242 H2O + prothrombin -> 621 ADP + 42 alanine + 44 arginine + 25 asparagine + 35 aspartate + 26 cysteine + 51 glutamate + 26 glutamine + 49 glycine + 634 H+ + 13 histidine + 22 isoleucine + 51 leucine + 29 lysine + 9 methionine + 21 phenylalanine + 621 Pi + 33 proline + 38 serine + 36 threonine + 14 tryptophan + 21 tyrosine + 37 valine  (lysosome)
   Genes: CTSK or CTSZ or CTSW or CTSD or CTSB or CTSE or CTSC or TPP1 or CTSG or CTSF or CTSS or CTSV or CTSO or LOC102122749 or CTSH or LGMN or CTSL or CTSA

22. HMR_5279
   [apotransferin] + 697 ATP + 1394 H2O -> 697 ADP + 61 alanine + 27 arginine + 34 asparagine + 45 aspartate + 40 cysteine + 42 glutamate + 17 glutamine + 52 glycine + 699 H+ + 19 histidine + 15 isoleucine + 65 leucine + 58 lysine + 10 methionine + 28 phenylalanine + 697 Pi + 32 proline + 41 serine + 30 threonine + 8 tryptophan + 26 tyrosine + 48 valine  (cytosol)

23. HMR_5280
   [apotransferin] + 697 ATP + 1394 H2O -> 697 ADP + 61 alanine + 27 arginine + 34 asparagine + 45 aspartate + 40 cysteine + 42 glutamate + 17 glutamine + 52 glycine + 699 H+ + 19 histidine + 15 isoleucine + 65 leucine + 58 lysine + 10 methionine + 28 phenylalanine + 697 Pi + 32 proline + 41 serine + 30 threonine + 8 tryptophan + 26 tyrosine + 48 valine  (lysosome)
   Genes: CTSK or CTSZ or CTSW or CTSD or CTSB or CTSE or CTSC or TPP1 or CTSG or CTSF or CTSS or CTSV or CTSO or LOC102122749 or CTSH or LGMN or CTSL or CTSA

24. HMR_5281
   apoE + 316 ATP + 632 H2O -> 316 ADP + 39 alanine + 34 arginine + asparagine + 11 aspartate + 2 cysteine + 40 glutamate + 32 glutamine + 18 glycine + 320 H+ + 2 histidine + 2 isoleucine + 41 leucine + 13 lysine + 8 methionine + 4 phenylalanine + 316 Pi + 8 proline + 14 serine + 12 threonine + 8 tryptophan + 4 tyrosine + 24 valine  (cytosol)

25. HMR_5282
   apoE + 316 ATP + 632 H2O -> 316 ADP + 39 alanine + 34 arginine + asparagine + 11 aspartate + 2 cysteine + 40 glutamate + 32 glutamine + 18 glycine + 320 H+ + 2 histidine + 2 isoleucine + 41 leucine + 13 lysine + 8 methionine + 4 phenylalanine + 316 Pi + 8 proline + 14 serine + 12 threonine + 8 tryptophan + 4 tyrosine + 24 valine  (lysosome)
   Genes: CTSK or CTSZ or CTSW or CTSD or CTSB or CTSE or CTSC or TPP1 or CTSG or CTSF or CTSS or CTSV or CTSO or LOC102122749 or CTSH or LGMN or CTSL or CTSA

26. HMR_5283
   apoA1 + 266 ATP + 532 H2O -> 266 ADP + 23 alanine + 17 arginine + 5 asparagine + 16 aspartate + 30 glutamate + 19 glutamine + 11 glycine + 273 H+ + 6 histidine + 41 leucine + 22 lysine + 4 methionine + 8 phenylalanine + 266 Pi + 10 proline + 16 serine + 12 threonine + 5 tryptophan + 7 tyrosine + 15 valine  (cytosol)

27. HMR_5284
   apoA1 + 266 ATP + 532 H2O -> 266 ADP + 23 alanine + 17 arginine + 5 asparagine + 16 aspartate + 30 glutamate + 19 glutamine + 11 glycine + 273 H+ + 6 histidine + 41 leucine + 22 lysine + 4 methionine + 8 phenylalanine + 266 Pi + 10 proline + 16 serine + 12 threonine + 5 tryptophan + 7 tyrosine + 15 valine  (lysosome)
   Genes: CTSK or CTSZ or CTSW or CTSD or CTSB or CTSE or CTSC or TPP1 or CTSG or CTSF or CTSS or CTSV or CTSO or LOC102122749 or CTSH or LGMN or CTSL or CTSA

28. HMR_5285
   284 ATP + 568 H2O + STAR -> 284 ADP + 21 alanine + 20 arginine + 11 asparagine + 10 aspartate + 5 cysteine + 22 glutamate + 17 glutamine + 21 glycine + 277 H+ + 6 histidine + 10 isoleucine + 31 leucine + 19 lysine + 12 methionine + 6 phenylalanine + 284 Pi + 12 proline + 20 serine + 12 threonine + 5 tryptophan + 4 tyrosine + 21 valine  (lysosome)
   Genes: CTSK or CTSZ or CTSW or CTSD or CTSB or CTSE or CTSC or TPP1 or CTSG or CTSF or CTSS or CTSV or CTSO or LOC102122749 or CTSH or LGMN or CTSL or CTSA

29. HMR_5286
   192 ATP + GM2A + 384 H2O -> 192 ADP + 10 alanine + 4 arginine + 3 asparagine + 9 aspartate + 8 cysteine + 11 glutamate + 4 glutamine + 13 glycine + 197 H+ + 3 histidine + 12 isoleucine + 28 leucine + 11 lysine + 4 methionine + 5 phenylalanine + 192 Pi + 19 proline + 20 serine + 10 threonine + 3 tryptophan + 4 tyrosine + 12 valine  (lysosome)
   Genes: CTSK or CTSZ or CTSW or CTSD or CTSB or CTSE or CTSC or TPP1 or CTSG or CTSF or CTSS or CTSV or CTSO or LOC102122749 or CTSH or LGMN or CTSL or CTSA

30. HMR_5287
   apocytochrome-C + 324 ATP + 648 H2O -> 324 ADP + 38 alanine + 23 arginine + 5 asparagine + 14 aspartate + 6 cysteine + 15 glutamate + 7 glutamine + 28 glycine + 316 H+ + 10 histidine + 6 isoleucine + 37 leucine + 14 lysine + 14 methionine + 10 phenylalanine + 324 Pi + 26 proline + 25 serine + 10 threonine + 3 tryptophan + 14 tyrosine + 20 valine  (lysosome)
   Genes: CTSK or CTSZ or CTSW or CTSD or CTSB or CTSE or CTSC or TPP1 or CTSG or CTSF or CTSS or CTSV or CTSO or LOC102122749 or CTSH or LGMN or CTSL or CTSA

31. HMR_5288, EC 4.2.1.134
   349 ATP + glycogenin + 698 H2O -> 349 ADP + 22 alanine + 12 arginine + 12 asparagine + 26 aspartate + 6 cysteine + 15 glutamate + 14 glutamine + 18 glycine + 360 H+ + 9 histidine + 12 isoleucine + 39 leucine + 18 lysine + 8 methionine + 20 phenylalanine + 349 Pi + 15 proline + 31 serine + 25 threonine + 7 tryptophan + 13 tyrosine + 28 valine  (cytosol)
   Genes: HACD2 or HACD1
   Evidence: PMID 10395894, 10721716, 15489334, 8602861, 8661012

32. HMR_5289
   467 ATP + 934 H2O + PPARA -> 467 ADP + 31 alanine + 19 arginine + 19 asparagine + 27 aspartate + 19 cysteine + 34 glutamate + 16 glutamine + 28 glycine + 476 H+ + 13 histidine + 29 isoleucine + 47 leucine + 33 lysine + 15 methionine + 22 phenylalanine + 467 Pi + 20 proline + 37 serine + 18 threonine + 14 tyrosine + 27 valine  (lysosome)
   Genes: CTSK or CTSZ or CTSW or CTSD or CTSB or CTSE or CTSC or TPP1 or CTSG or CTSF or CTSS or CTSV or CTSO or LOC102122749 or CTSH or LGMN or CTSL or CTSA

33. HMR_5290
   apoB48 + 4562 ATP + 9124 H2O -> 4562 ADP + 276 alanine + 150 arginine + 245 asparagine + 234 aspartate + 24 cysteine + 297 glutamate + 231 glutamine + 207 glycine + 4587 H+ + 114 histidine + 287 isoleucine + 536 leucine + 356 lysine + 79 methionine + 224 phenylalanine + 4562 Pi + 171 proline + 393 serine + 299 threonine + 37 tryptophan + 153 tyrosine + 250 valine  (lysosome)
   Genes: CTSK or CTSZ or CTSW or CTSD or CTSB or CTSE or CTSC or TPP1 or CTSG or CTSF or CTSS or CTSV or CTSO or LOC102122749 or CTSH or LGMN or CTSL or CTSA

34. HMR_5291
   474 ATP + 948 H2O + LPL -> 474 ADP + 34 alanine + 22 arginine + 20 asparagine + 22 aspartate + 10 cysteine + 31 glutamate + 13 glutamine + 32 glycine + 470 H+ + 16 histidine + 25 isoleucine + 38 leucine + 35 lysine + 7 methionine + 21 phenylalanine + 474 Pi + 20 proline + 43 serine + 25 threonine + 9 tryptophan + 17 tyrosine + 35 valine  (lysosome)

35. HMR_9817
   104 ATP + 208 H2O + thioredoxin -> 104 ADP + 8 alanine + 3 asparagine + 7 aspartate + 5 cysteine + 10 glutamate + 5 glutamine + 5 glycine + 109 H+ + histidine + 4 isoleucine + 6 leucine + 12 lysine + 3 methionine + 9 phenylalanine + 104 Pi + 3 proline + 7 serine + 4 threonine + tryptophan + tyrosine + 11 valine  (cytosol)

36. HMR_9818
   165 ATP + 330 H2O + mitothioredoxin -> 165 ADP + 11 alanine + 9 arginine + 4 asparagine + 12 aspartate + 3 cysteine + 6 glutamate + 10 glutamine + 10 glycine + 163 H+ + 3 histidine + 9 isoleucine + 15 leucine + 11 lysine + 4 methionine + 6 phenylalanine + 165 Pi + 12 proline + 8 serine + 12 threonine + 2 tryptophan + 2 tyrosine + 17 valine  (cytosol)

Genes: ALB, CTSK, CTSZ, CTSW, CTSD, CTSB, CTSE, CTSC, TPP1, CTSG, CTSF, CTSS, CTSV, CTSO, LOC102122749, CTSH, LGMN, CTSL, CTSA, HACD2, HACD1

Subsystem: Protein degradation